One subsystem of EMBL GEMs Rhodococcus kyotonensis KB10, a genome-scale metabolic model of Rhodococcus kyotonensis KB10: 6 reactions and 1 gene.
The model file names no subsystems; reactions are grouped by the subsystem or pathway that their identifiers have in BiGG, VMH, KEGG or MetaCyc, so a group may be only a fragment of its pathway.

1. 3 Hydroxyacyl ACPCoA Transacylase
   (R)-3-Hydroxydodecanoyl-[acyl-carrier protein] + CoA <-> Acyl carrier protein + (R)-3-Hydroxydodecanoyl-CoA  (cytosol)

2. 3 Hydroxyacyl ACPCoA Transacylase
   (R)-3-Hydroxytetradecanoyl-[acyl-carrier protein] + CoA <-> Acyl carrier protein + (R)-3-hydroxytetradecanoyl-coa  (cytosol)

3. 3 Hydroxyacyl ACPCoA Transacylase
   (R)-3-Hydroxyoctanoyl-[acyl-carrier protein] + CoA <-> Acyl carrier protein + (R)-Hydroxyoctanoyl-CoA  (cytosol)

4. 3R  3 Hydroxyacyl CoANADP oxidoreductase, EC 1.1.1.36
   3-Oxooctanoyl-CoA + H+ + NADPH <-> NADP+ + (R)-Hydroxyoctanoyl-CoA  (cytosol)
   Genes: WP_068427338.1

5. 3R  3 Hydroxyacyl CoANADP oxidoreductase, EC 1.1.1.36
   3-Oxotetradecanoyl-CoA + H+ + NADPH <-> NADP+ + (R)-3-hydroxytetradecanoyl-coa  (cytosol)
   Genes: WP_068427338.1

6. R  Hydroxyacyl CoANADP oxidoreductase
   3-Oxododecanoyl-CoA + H+ + NADPH <-> NADP+ + (R)-3-Hydroxydodecanoyl-CoA  (cytosol)
   Genes: WP_068427338.1

Subsystem: PHAs Metabolism